Arginine biosynthesis in Desulfobacula toluolica Tol2

Genome GCF_000307105.1 (Thermodesulfobacteriota); 11 of 12 orthologous groups present.

- ArgA, N-acetylglutamate synthase (COG1246; EC 2.3.1.1): TOL2_RS01345 (WP_139169059.1, 146 aa), TOL2_RS13735 (WP_014958027.1, 669 aa), TOL2_RS18675 (WP_014958845.1, 151 aa)
  L-glutamate + acetyl-CoA = N-acetyl-L-glutamate + CoA + H(+)
- ArgJ, Glutamate N-acetyltransferase (ornithine transacetylase) (COG1364; EC 2.3.1.1;EC 2.3.1.35): TOL2_RS10800 (WP_014957505.1, 389 aa)
  L-glutamate + acetyl-CoA = N-acetyl-L-glutamate + CoA + H(+); N(2)-acetyl-L-ornithine + L-glutamate = N-acetyl-L-glutamate + L-ornithine
- ArgB, N-acetylglutamate kinase (COG0548; EC 2.7.2.8): TOL2_RS13205 (WP_014957925.1, 292 aa)
  N-acetyl-L-glutamate + ATP = N-acetyl-L-glutamyl 5-phosphate + ADP
- ArgC, N-acetyl-gamma-glutamylphosphate reductase (COG0002; EC 1.2.1.38): TOL2_RS16020 (WP_014958367.1, 345 aa)
  N-acetyl-L-glutamate 5-semialdehyde + phosphate + NADP(+) = N-acetyl-L-glutamyl 5-phosphate + NADPH + H(+)
- ArgD, Acetylornithine aminotransferase (COG0160; EC 2.6.1.11): TOL2_RS00745 (WP_014955657.1, 435 aa)
  N(2)-acetyl-L-ornithine + 2-oxoglutarate = N-acetyl-L-glutamate 5-semialdehyde + L-glutamate
- ArgD, Acetylornithine aminotransferase (COG4992; EC 2.6.1.11;EC 2.6.1.17): TOL2_RS13200 (WP_014957924.1, 390 aa), TOL2_RS21840 (WP_014959451.1, 426 aa)
  N(2)-acetyl-L-ornithine + 2-oxoglutarate = N-acetyl-L-glutamate 5-semialdehyde + L-glutamate; N-succinyl-(2S,6S)-2,6-diaminopimelate + 2-oxoglutarate = (S)-2-succinylamino-6-oxoheptanedioate + L-glutamate
- CarA, Carbamoylphosphate synthase small subunit (COG0505; EC 6.3.5.5): TOL2_RS22805 (WP_014959637.1, 380 aa)
  hydrogencarbonate + L-glutamine + 2 ATP + H2O = carbamoyl phosphate + L-glutamate + 2 ADP + phosphate + 2 H(+)
- CarB, Carbamoylphosphate synthase large subunit (COG0458; EC 6.3.5.5): TOL2_RS06170 (WP_014956652.1, 394 aa), TOL2_RS19305 (WP_014958967.1, 1067 aa), TOL2_RS22800 (WP_014959636.1, 1076 aa)
  hydrogencarbonate + L-glutamine + 2 ATP + H2O = carbamoyl phosphate + L-glutamate + 2 ADP + phosphate + 2 H(+)
- ArgF, Ornithine carbamoyltransferase (COG0078; EC 2.1.3.3): TOL2_RS13195 (WP_014957923.1, 305 aa)
  carbamoyl phosphate + L-ornithine = L-citrulline + phosphate + H(+)
- ArgG, Argininosuccinate synthase (COG0137; EC 6.3.4.5): TOL2_RS21520 (WP_014959388.1, 409 aa)
  L-citrulline + L-aspartate + ATP = 2-(N(omega)-L-arginino)succinate + AMP + diphosphate + H(+)
- ArgH, Argininosuccinate lyase (COG0165; EC 4.3.2.1): TOL2_RS13190 (WP_014957922.1, 464 aa)
  2-(N(omega)-L-arginino)succinate = fumarate + L-arginine
Not found in this genome: ArgE (COG0624)
